Citrulline-nitric oxide cycle

Organism: Cucumis melo
Source: Plant Reactome R-CML-5633340; GO: nitric oxide biosynthetic process (GO:0006809)

Inferred computationally, by protein orthology, from the curated rice pathway; names of forms and residue numbers follow that pathway's proteins.

Part of: Amino acid metabolism

Steps (the source gives no order; links and order are inferred where one step's product is used by another):

Step 1. L-arginine+NADPH+H++oxygen->L-citrulline+nitric oxide+NADP++H2O
Inputs: L-Arg + NADPH + H+ + O2
Outputs: L-Cit + NO + NADP+ + H2O
Takes place in: plastid stroma
Enzyme or catalyst: LOC103504692, nitric-oxide synthase activity (EC 1.14.13.39)
Where:
  L-Arg = L-argininium(1+)
  L-Cit = L-citrulline zwitterion
  NO = nitric oxide
Next: step 2

Step 2. Conversion of L-citrulline to L-argininosuccinate
Inputs: L-Asp + L-Cit + ATP
Outputs: N-(L-Arginino)succinate + PPi + adenosine 5'-monophosphate
Takes place in: plastid stroma
Enzyme or catalyst: MELO3C002352.2, argininosuccinate synthase activity (EC 6.3.4.5)
Where:
  L-Asp = L-aspartate(1-)
  N-(L-Arginino)succinate = (N(omega)-L-arginino)succinate(1-)
Follows, from another pathway: Conversion of L-Ornithine to L-citrulline (in Arginine biosynthesis)

Members (2): LOC103504692, MELO3C002352.2